Pathway: Pentose and glucuronate interconversions - Flavobacterium cerinum
KEGG pathway fcu00040
Organism: Flavobacterium cerinum (Prokaryotes > Bacteria > Bacteroidota > Flavobacterium)
Projected from a reference pathway through KEGG orthologs, so not all of it need apply to this organism.
Class: Metabolism > Carbohydrate metabolism

[Reactions]
- UDP-glucose <=> UDP-glucuronate. UDP-glucose + H2O + 2 NAD+ <=> UDP-glucuronate + 2 NADH + 2 H+ (R00286, EC 1.1.1.22). Catalysed by UDPglucose 6-dehydrogenase: NOX80_07375.
- D-Ribulose 5-phosphate <=> D-Xylulose 5-phosphate (R01529, EC 5.1.3.1). Catalysed by ribulose-phosphate 3-epimerase: rpe (NOX80_00740).
